(R)-mevalonate degradation in Chryseobacterium scophthalmum

Class: Metabolic intermediate metabolism. Proteins placed by automatic annotation (unreviewed entries).

Sub-pathway: (S)-3-hydroxy-3-methylglutaryl-CoA from (R)-mevalonate
Step 1 of 1: hydroxymethylglutaryl-CoA reductase (EC 1.1.1.88). Genes: SAMN05421769_2066 (A0A1N6GDB0)
  (R)-mevalonate + 2 NAD(+) + CoA = (3S)-3-hydroxy-3-methylglutaryl-CoA + 2 NADH + 2 H(+) [RHEA:14833]
